MapMan bin: Nucleotide metabolism > deoxynucleotides > biosynthesis
Species: Arabidopsis thaliana
Database: MapMan bin assignment (PLAZA 5.0)
Identifier: 6.3.1
Parent bin: Nucleotide metabolism > deoxynucleotides
Child terms with annotated genes: Nucleotide metabolism > deoxynucleotides > biosynthesis > ribonucleoside-diphosphate reductase heterodimer (3); Nucleotide metabolism > deoxynucleotides > biosynthesis > thymidylate synthase (3)

Nucleotide metabolism > deoxynucleotides > biosynthesis > ribonucleoside-diphosphate reductase heterodimer (3):
- TSO2 (Ferritin/ribonucleotide reductase-like family protein)
- RNR1 (ribonucleotide reductase 1)
- RNR2A (ribonucleotide reductase 2A)

Nucleotide metabolism > deoxynucleotides > biosynthesis > thymidylate synthase (3):
- AT2G21550 (Bifunctional dihydrofolate reductase/thymidylate synthase)
- THY-1 (thymidylate synthase 1)
- THY-2 (thymidylate synthase 2)
